GDP-L-fucose biosynthesis via de novo pathway in Motacilla alba

Class: Nucleotide-sugar biosynthesis. Proteins placed by automatic annotation (unreviewed entries).

Sub-pathway: GDP-L-fucose from GDP-alpha-D-mannose
Step 1 of 2: GDP-mannose 4,6-dehydratase (EC 4.2.1.47). Genes: Gmds (MOTALB_R12182, A0A7K5BN99)
  GDP-alpha-D-mannose = GDP-4-dehydro-alpha-D-rhamnose + H2O [RHEA:23820]
Step 2 of 2: GDP-L-fucose synthase (EC 1.1.1.271). Genes: Tsta3 (MOTALB_R00824, A0A7K5C1V6)
  GDP-beta-L-fucose + NADP(+) = GDP-4-dehydro-alpha-D-rhamnose + NADPH + H(+) [RHEA:18885]
